Subunit: COL4A2
Organism: Homo sapiens

Predicted complexes listed under this subunit:
COL4A2, PLOD1 [hu.MAP3]
COL4A1, COL4A2, COL4A5, PLOD1, COL4A6 [hu.MAP2]
COL2A1, COL4A2, COL5A1, COL8A1, OSCAR [hu.MAP3]
COL4A2, COL4A4, PLOD1, COL14A1, COL4A6 [hu.MAP3]
COL4A1, FN1, COL4A2, FBLN2, TGFBI [CFinder, Compleat]
COL4A2, COL4A4, FOXA1, PLOD1, COL14A1, COL4A6 [hu.MAP3]
PLOD3, COL4A2, COL9A3, COL9A2, COLGALT2, RITA1, COL21A1, COLEC10 [hu.MAP3]
COL4A1, SERPINE2, COL4A2, ACHE, COL4A5, COL4A4, COL4A3, COL4A6 [Compleat, NetworkBlast]
PLK4, COL4A1, COL4A2, COL4A5, FOXA1, PLOD1, COL4A6, ODF2, COL13A1, MEX3D, COL25A1 [hu.MAP2]
COL4A1, SERPINE2, COL4A2, COL4A5, COL4A4, COL4A3, COL4A6, EEF1AKMT2 [Compleat, NetworkBlast]
PLOD3, COL5A2, COL4A2, COL5A1, COL18A1, COL9A3, COL9A2, COL13A1, COLGALT2, COLGALT1 [hu.MAP3]
PLOD2, PLOD3, COL5A2, COL4A2, COL5A1, COL18A1, COL9A3, COL9A2, COL13A1, COLGALT1, RITA1, COL21A1, COLEC11, C1QTNF3 [hu.MAP3]
C1QTNF9B, PLOD2, PLOD3, COL5A2, COL4A2, COL6A1, COL5A1, COL18A1, COL9A3, COL13A1, COLGALT1, RITA1, COLEC11, C1QTNF3 [hu.MAP3]
C1QTNF9B, PLOD2, PLOD3, COL5A2, COL4A2, C1QTNF9, COL5A1, COL18A1, COL9A3, COL9A2, COL13A1, COLGALT2, COLGALT1, RITA1, COL21A1, COLEC11, C1QTNF3 [hu.MAP3]
C1QTNF9B, PLOD2, PLOD3, COL5A2, COL4A2, C1QTNF9, COL5A1, COL18A1, COL9A3, COL9A2, COL13A1, COLGALT2, COLGALT1, RITA1, COL21A1, COL12A1, COLEC11, C1QTNF3 [hu.MAP3]
PLOD3, COL2A1, COL4A1, COL5A2, COL4A2, MMP9, COL5A1, COL8A2, COL4A5, COL18A1, PLOD1, COL14A1, COL4A6, COL9A3, COL9A2, COL13A1, COLGALT2, COLGALT1, RITA1, COL12A1, C1QTNF6 [hu.MAP3]
C1QTNF9B, PLOD2, PLOD3, COL4A1, COL5A2, COL4A2, C1QTNF9, COL5A1, COL8A2, COL4A5, COL18A1, COL4A4, PLOD1, COL4A6, COL9A3, COL9A2, COL13A1, COLGALT2, COLGALT1, RITA1, COL21A1, COL12A1, COLEC11, C1QTNF6, C1QTNF1, C1QTNF3, VPS33B, VIPAS39 [hu.MAP3]